2763667.3 (emmamglass/ProbioticsAndWomensHealth): Glyoxylate and dicarboxylate metabolism
Organism: Wansuia hejianensis
11 reactions and 21 genes.
The model file names no subsystems; reactions are grouped by the subsystem or pathway that their identifiers have in BiGG, VMH, KEGG or MetaCyc, so a group may be only a fragment of its pathway.
The model names genes by KEGG entries, such as bpro:PMF13cell1_03294. These are probably homologs, not this organism's own genes.

1. Phosphoglycolate Phosphatase, Glyoxysomal, EC 3.1.3.18
   2-Phosphoglycolate + H2O => Glycolate + Phosphate  (cytosol)
   Genes: bpro:PMF13cell1_03294 or cmiu:B1H56_11650 or rum:CK1_04910 or rob:CK5_07180 or rob:CK5_09400

2. (S)-2-Hydroxy-Acid Oxidase, EC 1.1.3.15
   O2 + Glycolate => H2O2 + Glyoxalate  (cytosol)
   Genes: bts:Btus_1991 or bprl:CL2_23560

3. 2-Keto-4-Hydroxyglutaric Aldolase, EC 4.1.3.16, 4.1.3.42
   4-Hydroxy-2-oxoglutarate <=> Pyruvate + Glyoxalate  (cytosol)
   Genes: rgn:RGna_15170 or csci:HDCHBGLK_00713

4. Glycolate dehydrogenase (NAD), EC 1.1.1.26, 1.1.1.29, 1.1.99.14
   NAD + Glycolate <=> NADH + Glyoxalate + H+  (cytosol)
   Genes: csci:HDCHBGLK_00710 or lyg:C1N55_17545

5. (2S)-ethylmalonyl-CoA epimerase, EC 5.1.99.1
   Ethylmalonyl-CoA <=> (2R)-ethylmalonyl-CoA  (cytosol)
   Genes: frp:AX769_17625

6. Formyltetrahydrofolate Hydrolase, EC 3.5.1.10
   H2O + 10-Formyltetrahydrofolate <=> Formate + H+ + Tetrahydrofolate  (cytosol)
   Genes: hab:SG26_10465

7. Nad+ Oxidoreductase, EC 1.17.1.9, 1.2.1.2
   NAD + Formate => NADH + CO2  (cytosol)
   Genes: tos:Theos_1375 or mff:MFFC18_30690

8. Aminomethyltransferase, EC 1.4.4.2, 1.8.1.4, 2.1.2.10
   NAD + Glycine + Tetrahydrofolate <=> NADH + CO2 + NH3 + 5-10-Methylenetetrahydrofolate  (cytosol)
   Genes: spoa:EQM13_14650 or fpla:A4U99_13640

9. Hydroxypyruvate Aldose-Ketose-Isomerase, EC 5.3.1.22
   Hydroxypyruvate <=> Tartronate semialdehyde  (cytosol)
   Genes: sfd:USDA257_c15100 or nga:Ngar_c07090

10. CAT, EC 1.11.1.21, 1.11.1.6
   2 H2O2 => 2 H2O + O2  (cytosol)
   Genes: rsa:RSal33209_0845

11. (3R)-3-Hydroxybutanoyl-CoA hydro-lyase, EC 4.2.1.55
   (R)-3-Hydroxybutanoyl-CoA <=> H2O + Crotonyl-CoA  (cytosol)
   Genes: meg:DKB62_07640